Glycogen biosynthesis in Hansschlegelia quercus

Class: Glycan biosynthesis. Proteins placed by automatic annotation (unreviewed entries).

Member: glucose-1-phosphate adenylyltransferase (EC 2.7.7.27). Genes: glgC (EYR15_10155, A0A4Q9GGX0)
  alpha-D-glucose 1-phosphate + ATP + H(+) = ADP-alpha-D-glucose + diphosphate [RHEA:12120]
Member: starch synthase (EC 2.4.1.21). Genes: glgA (EYR15_10150, A0A4Q9GH69)
  [(1->4)-alpha-D-glucosyl](n) + ADP-alpha-D-glucose = [(1->4)-alpha-D-glucosyl](n+1) + ADP + H(+) [RHEA:18189]
Other members. Genes: glgB (EYR15_10085, A0A4Q9GNE4)
